A KEGG organism pathway
Organism: Eurypyga helias (sunbittern) (Eukaryotes > Animals > Birds > other Neoaves)
Projected from a reference pathway through KEGG orthologs, so not all of it need apply to this organism.

[Reactions]
- Lactosylceramide => Globotriaosylceramide. UDP-D-galactose + Lactosylceramide <=> UDP + Globotriaosylceramide (R05960, EC 2.4.1.228). Catalysed by lactosylceramide 4-alpha-galactosyltransferase: A4GALT (104511676).
- iGb4-Cer => (Gal)2 (GalNAc)2 (Glc)1 (Cer)1. UDP-N-acetyl-D-galactosamine + iGb4-Cer <=> UDP + G02977 (R11322, EC 2.4.1.88). Catalysed by globoside alpha-N-acetylgalactosaminyltransferase: 104507797.
- Globoside => Globotriaosylceramide. H2O + Globoside <=> N-Acetyl-D-galactosamine + Globotriaosylceramide (R05963, EC 3.2.1.52). Catalysed by hexosaminidase: HEXA (104503238), HEXB (104508326).
- Globoside => Galactosylgloboside. UDP-D-galactose + Globoside <=> UDP + Galactosylgloboside (R05964, EC 2.4.1.-). Catalysed by beta-1,3-galactosyltransferase 5: B3GALT5 (104507485).
- (Gal)4 (GalNAc)1 (Glc)1 (GlcNAc)1 (Cer)1 => (Gal)4 (GalNAc)1 (Glc)1 (GlcNAc)1 (LFuc)1 (Cer)1. GDP-L-fucose + G00103 <=> GDP + G00104 (R05904, EC 2.4.1.152). Catalysed by 4-galactosyl-N-acetylglucosaminide 3-alpha-L-fucosyltransferase: FUT9 (104516070).
- Galactosylgloboside => Monosialylgalactosylgloboside. CMP-N-acetylneuraminate + Galactosylgloboside <=> CMP + Monosialylgalactosylgloboside (R05967, EC 2.4.3.2). Catalysed by beta-galactoside alpha-2,3-sialyltransferase (sialyltransferase 4A): ST3GAL1 (104509491).
- Globoside => Forssman antigen. UDP-N-acetyl-D-galactosamine + Globoside <=> UDP + Forssman antigen (R05965, EC 2.4.1.88). Catalysed by globoside alpha-N-acetylgalactosaminyltransferase: 104507797.
- Forssman antigen => Globoside. H2O + Forssman antigen <=> N-Acetyl-D-galactosamine + Globoside (R05966, EC 3.2.1.49). Catalysed by alpha-N-acetylgalactosaminidase: NAGA (104514134).
- Globoside => IV4-alpha-Gal-Gb4Cer. UDP-D-galactose + Globoside <=> UDP + IV4-alpha-Gal-Gb4Cer (R11376, EC 2.4.1.228). Catalysed by lactosylceramide 4-alpha-galactosyltransferase: A4GALT.
- NORint => NOR2 antigen. UDP-D-galactose + NORint <=> UDP + NOR2 antigen (R11377, EC 2.4.1.228). Catalysed by lactosylceramide 4-alpha-galactosyltransferase: A4GALT.

Name of this pathway: Glycosphingolipid biosynthesis - globo and isoglobo series - Eurypyga helias (sunbittern)
KEGG pathway ehs00603
Class: Metabolism > Glycan biosynthesis and metabolism
